# Ciclev10021278m.g targets (part 3 of 3)

Organism: Citrus clementina
Source: PlantRegMap
Method: promoter scan with the factor's binding motif, no further support

Genes with the motif in their promoter, continued:
Ciclev10028556m.g, Ciclev10009710m.g, Ciclev10019852m.g, Ciclev10033911m.g, Ciclev10033976m.g, Ciclev10008689m.g, Ciclev10020840m.g, Ciclev10029959m.g, Ciclev10021128m.g, Ciclev10023701m.g, Ciclev10010653m.g, Ciclev10013038m.g, Ciclev10021696m.g, Ciclev10000337m.g, Ciclev10029811m.g, Ciclev10020038m.g, Ciclev10008009m.g, Ciclev10000001m.g, Ciclev10001802m.g, Ciclev10033613m.g, Ciclev10011895m.g, Ciclev10012027m.g, Ciclev10033444m.g, Ciclev10016085m.g, Ciclev10021489m.g,
Ciclev10033148m.g, Ciclev10028130m.g, Ciclev10017620m.g, Ciclev10010077m.g, Ciclev10010281m.g, Ciclev10015132m.g, Ciclev10026269m.g, Ciclev10007269m.g, Ciclev10008935m.g, Ciclev10018285m.g, Ciclev10002852m.g, Ciclev10033342m.g, Ciclev10016789m.g, Ciclev10010381m.g, Ciclev10013931m.g, Ciclev10030732m.g, Ciclev10032173m.g, Ciclev10013256m.g, Ciclev10015886m.g, Ciclev10028531m.g, Ciclev10026559m.g, Ciclev10016629m.g, Ciclev10020281m.g, Ciclev10012906m.g, Ciclev10024057m.g,
Ciclev10013225m.g, Ciclev10023229m.g, Ciclev10000760m.g, Ciclev10026239m.g, Ciclev10018847m.g, Ciclev10026298m.g, Ciclev10008814m.g, Ciclev10028738m.g, Ciclev10031193m.g, Ciclev10000174m.g, Ciclev10001215m.g, Ciclev10006406m.g, Ciclev10007401m.g, Ciclev10025865m.g, Ciclev10002462m.g, Ciclev10013268m.g, Ciclev10028184m.g, Ciclev10023833m.g, Ciclev10007689m.g, Ciclev10002204m.g, Ciclev10011144m.g, Ciclev10014701m.g, Ciclev10012636m.g, Ciclev10018972m.g, Ciclev10009288m.g,
Ciclev10003597m.g, Ciclev10007308m.g, Ciclev10015346m.g, Ciclev10023708m.g, Ciclev10032478m.g, Ciclev10000970m.g, Ciclev10032777m.g, Ciclev10022153m.g, Ciclev10026684m.g, Ciclev10033157m.g, Ciclev10003644m.g, Ciclev10006905m.g, Ciclev10015592m.g, Ciclev10031435m.g, Ciclev10011965m.g, Ciclev10009505m.g, Ciclev10030123m.g, Ciclev10002927m.g, Ciclev10022115m.g, Ciclev10013291m.g, Ciclev10019203m.g, Ciclev10030516m.g, Ciclev10017624m.g, Ciclev10015370m.g, Ciclev10032024m.g,
Ciclev10002663m.g, Ciclev10010125m.g, Ciclev10004011m.g, Ciclev10025179m.g, Ciclev10004498m.g, Ciclev10017157m.g, Ciclev10031622m.g, Ciclev10008860m.g, Ciclev10009690m.g, Ciclev10022787m.g, Ciclev10026814m.g, Ciclev10027907m.g, Ciclev10026337m.g, Ciclev10004844m.g, Ciclev10030094m.g, Ciclev10014483m.g, Ciclev10007658m.g, Ciclev10029880m.g, Ciclev10014310m.g, Ciclev10026898m.g, Ciclev10030970m.g, Ciclev10005012m.g, Ciclev10016961m.g, Ciclev10013217m.g, Ciclev10028150m.g,
Ciclev10015069m.g, Ciclev10023330m.g, Ciclev10009817m.g, Ciclev10032183m.g, Ciclev10030804m.g, Ciclev10027685m.g, Ciclev10010590m.g, Ciclev10009090m.g, Ciclev10017915m.g, Ciclev10019949m.g, Ciclev10005724m.g, Ciclev10030541m.g, Ciclev10007723m.g, Ciclev10023501m.g, Ciclev10032069m.g, Ciclev10014575m.g, Ciclev10006904m.g, Ciclev10007917m.g, Ciclev10030654m.g, Ciclev10021343m.g, Ciclev10033720m.g, Ciclev10022364m.g, Ciclev10020312m.g, Ciclev10030180m.g, Ciclev10003200m.g,
Ciclev10003985m.g, Ciclev10009771m.g, Ciclev10014963m.g, Ciclev10030946m.g, Ciclev10002945m.g, Ciclev10010028m.g, Ciclev10031699m.g, Ciclev10019292m.g, Ciclev10026110m.g, Ciclev10030419m.g, Ciclev10007282m.g, Ciclev10027601m.g, Ciclev10025142m.g, Ciclev10010834m.g, Ciclev10030253m.g, Ciclev10031023m.g, Ciclev10006176m.g, Ciclev10007888m.g, Ciclev10026275m.g, Ciclev10032822m.g, Ciclev10018506m.g, Ciclev10027270m.g, Ciclev10011147m.g, Ciclev10013576m.g, Ciclev10025261m.g,
Ciclev10001935m.g, Ciclev10001047m.g, Ciclev10026671m.g, Ciclev10025182m.g, Ciclev10000405m.g, Ciclev10013605m.g, Ciclev10003530m.g, Ciclev10010638m.g, Ciclev10006681m.g, Ciclev10027624m.g, Ciclev10015565m.g, Ciclev10029790m.g, Ciclev10019177m.g, Ciclev10019859m.g, Ciclev10026965m.g, Ciclev10001527m.g, Ciclev10001824m.g, Ciclev10027882m.g, Ciclev10005159m.g, Ciclev10007397m.g, Ciclev10005444m.g, Ciclev10017558m.g, Ciclev10002130m.g, Ciclev10022652m.g, Ciclev10007978m.g,
Ciclev10001026m.g, Ciclev10022737m.g, Ciclev10022495m.g, Ciclev10025093m.g, Ciclev10031899m.g, Ciclev10025339m.g, Ciclev10000834m.g, Ciclev10007792m.g, Ciclev10028382m.g, Ciclev10024087m.g, Ciclev10033848m.g, Ciclev10005907m.g, Ciclev10026076m.g, Ciclev10001582m.g, Ciclev10033257m.g, Ciclev10029892m.g, Ciclev10004543m.g, Ciclev10019207m.g, Ciclev10016010m.g, Ciclev10019612m.g, Ciclev10029109m.g, Ciclev10011938m.g, Ciclev10015737m.g, Ciclev10032226m.g, Ciclev10023605m.g,
Ciclev10030143m.g, Ciclev10006113m.g, Ciclev10025125m.g, Ciclev10005906m.g, Ciclev10001644m.g, Ciclev10028475m.g, Ciclev10011408m.g, Ciclev10020988m.g, Ciclev10026845m.g, Ciclev10009010m.g, Ciclev10001020m.g, Ciclev10012457m.g, Ciclev10015111m.g, Ciclev10017768m.g, Ciclev10032670m.g, Ciclev10007080m.g, Ciclev10029471m.g, Ciclev10013206m.g, Ciclev10003643m.g, Ciclev10000593m.g, Ciclev10002988m.g, Ciclev10023740m.g, Ciclev10010306m.g, Ciclev10024077m.g, Ciclev10031714m.g,
Ciclev10018445m.g, Ciclev10029601m.g, Ciclev10024431m.g, Ciclev10018349m.g, Ciclev10000798m.g, Ciclev10006757m.g, Ciclev10014748m.g, Ciclev10022476m.g, Ciclev10004704m.g, Ciclev10021191m.g, Ciclev10019863m.g, Ciclev10018762m.g, Ciclev10002694m.g, Ciclev10021106m.g, Ciclev10006565m.g, Ciclev10016973m.g, Ciclev10014026m.g, Ciclev10009344m.g, Ciclev10025070m.g, Ciclev10017697m.g, Ciclev10018560m.g, Ciclev10010289m.g, Ciclev10019614m.g, Ciclev10006897m.g, Ciclev10020645m.g,
Ciclev10028796m.g, Ciclev10004300m.g, Ciclev10028716m.g, Ciclev10023915m.g, Ciclev10011035m.g, Ciclev10019091m.g, Ciclev10033636m.g, Ciclev10005342m.g, Ciclev10005725m.g, Ciclev10002309m.g, Ciclev10019797m.g, Ciclev10020705m.g, Ciclev10013380m.g, Ciclev10018211m.g, Ciclev10012557m.g, Ciclev10033029m.g, Ciclev10013976m.g, Ciclev10010474m.g, Ciclev10026945m.g, Ciclev10030816m.g, Ciclev10020034m.g, Ciclev10002433m.g, Ciclev10003307m.g, Ciclev10014693m.g, Ciclev10024831m.g,
Ciclev10001820m.g, Ciclev10006210m.g, Ciclev10028005m.g, Ciclev10010953m.g, Ciclev10011703m.g, Ciclev10020086m.g, Ciclev10003671m.g, Ciclev10024234m.g, Ciclev10004239m.g, Ciclev10008334m.g, Ciclev10003875m.g, Ciclev10028647m.g, Ciclev10032693m.g, Ciclev10022778m.g, Ciclev10004077m.g, Ciclev10025372m.g, Ciclev10018834m.g, Ciclev10028390m.g, Ciclev10001840m.g, Ciclev10032559m.g, Ciclev10030474m.g, Ciclev10016162m.g, Ciclev10005008m.g, Ciclev10025664m.g, Ciclev10025829m.g,
Ciclev10001050m.g, Ciclev10022755m.g, Ciclev10018973m.g, Ciclev10029384m.g, Ciclev10014502m.g, Ciclev10015051m.g, Ciclev10016966m.g, Ciclev10015348m.g, Ciclev10018085m.g, Ciclev10028828m.g, Ciclev10020467m.g, Ciclev10007683m.g, Ciclev10022357m.g, Ciclev10027444m.g, Ciclev10014169m.g, Ciclev10004937m.g, Ciclev10010358m.g, Ciclev10028219m.g, Ciclev10007370m.g, Ciclev10014411m.g, Ciclev10011063m.g, Ciclev10026808m.g, Ciclev10021104m.g, Ciclev10014393m.g, Ciclev10019115m.g,
Ciclev10022680m.g, Ciclev10029263m.g, Ciclev10002180m.g, Ciclev10001862m.g, Ciclev10004260m.g, Ciclev10018205m.g, Ciclev10028595m.g, Ciclev10031986m.g, Ciclev10005484m.g, Ciclev10001524m.g, Ciclev10022280m.g, Ciclev10014631m.g, Ciclev10008555m.g, Ciclev10013164m.g, Ciclev10009990m.g, Ciclev10000481m.g, Ciclev10007675m.g, Ciclev10015327m.g, Ciclev10011139m.g, Ciclev10031156m.g, Ciclev10005291m.g, Ciclev10009963m.g, Ciclev10023964m.g, Ciclev10004707m.g, Ciclev10025894m.g,
Ciclev10030197m.g, Ciclev10004347m.g, Ciclev10028530m.g, Ciclev10002989m.g, Ciclev10032496m.g, Ciclev10003410m.g, Ciclev10016611m.g, Ciclev10029400m.g, Ciclev10008204m.g, Ciclev10004530m.g, Ciclev10032368m.g, Ciclev10002024m.g, Ciclev10027775m.g, Ciclev10030687m.g, Ciclev10011877m.g, Ciclev10009999m.g, Ciclev10029769m.g, Ciclev10002081m.g, Ciclev10003398m.g, Ciclev10029528m.g, Ciclev10013371m.g, Ciclev10002467m.g, Ciclev10007378m.g, Ciclev10012479m.g, Ciclev10002532m.g,
Ciclev10020054m.g, Ciclev10033649m.g, Ciclev10007389m.g, Ciclev10000906m.g, Ciclev10011997m.g, Ciclev10024429m.g, Ciclev10032151m.g, Ciclev10023383m.g, Ciclev10026838m.g, Ciclev10016061m.g, Ciclev10011043m.g, Ciclev10026307m.g, Ciclev10013514m.g, Ciclev10033741m.g, Ciclev10032240m.g, Ciclev10026687m.g, Ciclev10022303m.g, Ciclev10013942m.g, Ciclev10019670m.g, Ciclev10011503m.g, Ciclev10015151m.g, Ciclev10024273m.g, Ciclev10003933m.g, Ciclev10018033m.g, Ciclev10032926m.g,
Ciclev10028992m.g, Ciclev10007869m.g, Ciclev10031874m.g, Ciclev10010996m.g, Ciclev10030727m.g, Ciclev10032089m.g, Ciclev10004964m.g, Ciclev10027028m.g, Ciclev10000185m.g, Ciclev10015473m.g, Ciclev10024560m.g, Ciclev10030522m.g, Ciclev10032639m.g, Ciclev10007841m.g, Ciclev10033341m.g, Ciclev10010076m.g, Ciclev10005884m.g, Ciclev10006443m.g, Ciclev10008806m.g, Ciclev10019128m.g, Ciclev10031324m.g, Ciclev10012050m.g, Ciclev10000306m.g, Ciclev10032075m.g, Ciclev10006087m.g,
Ciclev10017937m.g, Ciclev10030548m.g, Ciclev10000680m.g, Ciclev10013507m.g, Ciclev10017686m.g, Ciclev10001552m.g, Ciclev10031207m.g, Ciclev10029807m.g, Ciclev10029624m.g, Ciclev10018592m.g, Ciclev10020117m.g, Ciclev10026745m.g, Ciclev10031705m.g, Ciclev10017057m.g, Ciclev10015638m.g, Ciclev10016666m.g, Ciclev10029543m.g, Ciclev10015364m.g, Ciclev10029657m.g, Ciclev10018063m.g, Ciclev10017898m.g, Ciclev10007795m.g, Ciclev10002714m.g, Ciclev10015670m.g, Ciclev10009470m.g,
Ciclev10006738m.g, Ciclev10024551m.g, Ciclev10024246m.g, Ciclev10028355m.g, Ciclev10016060m.g, Ciclev10025351m.g, Ciclev10028795m.g, Ciclev10013568m.g, Ciclev10008758m.g, Ciclev10017239m.g, Ciclev10033270m.g, Ciclev10026250m.g, Ciclev10023306m.g, Ciclev10002899m.g, Ciclev10007639m.g, Ciclev10029797m.g, Ciclev10010543m.g, Ciclev10008109m.g, Ciclev10032012m.g, Ciclev10002196m.g, Ciclev10018637m.g, Ciclev10028384m.g, Ciclev10004597m.g, Ciclev10031727m.g, Ciclev10030574m.g,
Ciclev10000221m.g, Ciclev10013473m.g, Ciclev10025893m.g, Ciclev10004467m.g, Ciclev10026404m.g, Ciclev10004129m.g, Ciclev10002965m.g, Ciclev10016269m.g, Ciclev10031021m.g, Ciclev10026997m.g, Ciclev10024168m.g, Ciclev10025449m.g, Ciclev10028023m.g, Ciclev10030840m.g, Ciclev10019037m.g, Ciclev10007596m.g, Ciclev10006613m.g, Ciclev10020351m.g, Ciclev10026984m.g, Ciclev10011271m.g, Ciclev10031936m.g, Ciclev10027610m.g, Ciclev10031554m.g, Ciclev10020047m.g, Ciclev10025313m.g,
Ciclev10024930m.g, Ciclev10028842m.g, Ciclev10023540m.g, Ciclev10000575m.g, Ciclev10017876m.g, Ciclev10010849m.g, Ciclev10024256m.g, Ciclev10019105m.g, Ciclev10008655m.g, Ciclev10016393m.g, Ciclev10029860m.g, Ciclev10007739m.g, Ciclev10026104m.g, Ciclev10013643m.g, Ciclev10013077m.g, Ciclev10017847m.g, Ciclev10007131m.g, Ciclev10031731m.g, Ciclev10005671m.g, Ciclev10027957m.g, Ciclev10002106m.g, Ciclev10015474m.g, Ciclev10033927m.g, Ciclev10007340m.g, Ciclev10022288m.g,
Ciclev10027139m.g, Ciclev10010959m.g, Ciclev10017881m.g, Ciclev10007498m.g, Ciclev10029307m.g, Ciclev10011085m.g, Ciclev10000926m.g, Ciclev10028746m.g, Ciclev10008604m.g, Ciclev10006843m.g, Ciclev10018120m.g, Ciclev10008623m.g, Ciclev10033576m.g, Ciclev10026885m.g, Ciclev10014112m.g, Ciclev10024101m.g, Ciclev10016938m.g, Ciclev10026852m.g, Ciclev10016322m.g, Ciclev10015331m.g, Ciclev10008263m.g, Ciclev10026995m.g, Ciclev10032466m.g, Ciclev10000855m.g, Ciclev10016821m.g,
Ciclev10015814m.g, Ciclev10007562m.g, Ciclev10002687m.g, Ciclev10029598m.g, Ciclev10000542m.g, Ciclev10020730m.g, Ciclev10013898m.g, Ciclev10002566m.g, Ciclev10015967m.g, Ciclev10026689m.g, Ciclev10007732m.g, Ciclev10007586m.g, Ciclev10024573m.g, Ciclev10023850m.g, Ciclev10008955m.g, Ciclev10008414m.g, Ciclev10004381m.g, Ciclev10029609m.g, Ciclev10010147m.g, Ciclev10017375m.g, Ciclev10027481m.g, Ciclev10003585m.g, Ciclev10024804m.g, Ciclev10025314m.g, Ciclev10031558m.g,
Ciclev10015910m.g, Ciclev10024811m.g, Ciclev10015746m.g, Ciclev10021923m.g, Ciclev10015548m.g, Ciclev10025428m.g, Ciclev10004009m.g, Ciclev10029552m.g, Ciclev10006405m.g, Ciclev10007934m.g, Ciclev10009692m.g, Ciclev10013090m.g, Ciclev10012511m.g, Ciclev10021410m.g, Ciclev10033311m.g, Ciclev10007100m.g, Ciclev10027982m.g, Ciclev10001207m.g, Ciclev10019534m.g, Ciclev10031876m.g, Ciclev10007073m.g, Ciclev10024503m.g, Ciclev10019410m.g, Ciclev10026357m.g, Ciclev10002616m.g,
Ciclev10028709m.g, Ciclev10026831m.g, Ciclev10030159m.g, Ciclev10028908m.g, Ciclev10023909m.g, Ciclev10007497m.g, Ciclev10017106m.g, Ciclev10024333m.g, Ciclev10019576m.g, Ciclev10027588m.g, Ciclev10026685m.g, Ciclev10014543m.g, Ciclev10023815m.g, Ciclev10017897m.g, Ciclev10022947m.g, Ciclev10031632m.g, Ciclev10029563m.g, Ciclev10013238m.g, Ciclev10019416m.g, Ciclev10001646m.g, Ciclev10008040m.g, Ciclev10032419m.g, Ciclev10027508m.g, Ciclev10018757m.g, Ciclev10033569m.g,
Ciclev10000839m.g, Ciclev10017460m.g, Ciclev10012508m.g, Ciclev10001849m.g, Ciclev10025256m.g, Ciclev10015317m.g, Ciclev10009622m.g, Ciclev10031339m.g, Ciclev10015466m.g, Ciclev10019212m.g, Ciclev10000557m.g, Ciclev10028007m.g, Ciclev10002960m.g, Ciclev10016279m.g, Ciclev10002948m.g, Ciclev10001558m.g, Ciclev10014114m.g, Ciclev10009241m.g, Ciclev10020013m.g, Ciclev10023819m.g, Ciclev10031867m.g, Ciclev10019925m.g, Ciclev10013907m.g, Ciclev10012704m.g, Ciclev10011081m.g,
Ciclev10019136m.g, Ciclev10028621m.g, Ciclev10016997m.g, Ciclev10030753m.g, Ciclev10010446m.g, Ciclev10008213m.g, Ciclev10031052m.g, Ciclev10005481m.g, Ciclev10005880m.g, Ciclev10003308m.g, Ciclev10028147m.g, Ciclev10015828m.g, Ciclev10000938m.g, Ciclev10031660m.g, Ciclev10013879m.g, Ciclev10020365m.g, Ciclev10000574m.g, Ciclev10025777m.g, Ciclev10030490m.g, Ciclev10010967m.g, Ciclev10010969m.g, Ciclev10001178m.g, Ciclev10018538m.g, Ciclev10002409m.g, Ciclev10002912m.g,
Ciclev10012518m.g, Ciclev10028148m.g, Ciclev10028994m.g, Ciclev10029324m.g, Ciclev10028807m.g, Ciclev10026710m.g, Ciclev10001213m.g, Ciclev10002186m.g, Ciclev10018016m.g, Ciclev10001615m.g, Ciclev10005795m.g, Ciclev10000596m.g, Ciclev10013625m.g, Ciclev10005327m.g, Ciclev10018614m.g, Ciclev10009897m.g, Ciclev10007846m.g, Ciclev10025985m.g, Ciclev10017723m.g, Ciclev10003021m.g, Ciclev10000010m.g, Ciclev10002610m.g, Ciclev10031132m.g, Ciclev10015898m.g, Ciclev10007885m.g,
Ciclev10012154m.g, Ciclev10004235m.g, Ciclev10031375m.g, Ciclev10020624m.g, Ciclev10014582m.g, Ciclev10010778m.g, Ciclev10017483m.g, Ciclev10029469m.g, Ciclev10006264m.g, Ciclev10008661m.g, Ciclev10028901m.g, Ciclev10008054m.g, Ciclev10027186m.g, Ciclev10004299m.g, Ciclev10010239m.g, Ciclev10022806m.g, Ciclev10024834m.g, Ciclev10017640m.g, Ciclev10016515m.g, Ciclev10010460m.g, Ciclev10012360m.g, Ciclev10019131m.g, Ciclev10004369m.g, Ciclev10026355m.g, Ciclev10002251m.g,
Ciclev10014435m.g, Ciclev10010763m.g, Ciclev10033943m.g, Ciclev10014485m.g, Ciclev10003847m.g, Ciclev10030750m.g, Ciclev10011853m.g, Ciclev10021944m.g, Ciclev10000797m.g, Ciclev10018028m.g, Ciclev10032656m.g, Ciclev10027143m.g, Ciclev10023484m.g, Ciclev10004006m.g, Ciclev10003681m.g, Ciclev10013667m.g, Ciclev10030339m.g, Ciclev10016499m.g, Ciclev10027696m.g, Ciclev10016039m.g, Ciclev10017846m.g, Ciclev10026849m.g, Ciclev10024173m.g, Ciclev10020263m.g, Ciclev10017240m.g,
Ciclev10001508m.g, Ciclev10023215m.g, Ciclev10024111m.g, Ciclev10017913m.g, Ciclev10006551m.g, Ciclev10011230m.g, Ciclev10024258m.g, Ciclev10017945m.g, Ciclev10026132m.g, Ciclev10009016m.g, Ciclev10000528m.g, Ciclev10009607m.g, Ciclev10010047m.g, Ciclev10019122m.g, Ciclev10032073m.g, Ciclev10028356m.g, Ciclev10000554m.g, Ciclev10022162m.g, Ciclev10017688m.g, Ciclev10019884m.g, Ciclev10010946m.g, Ciclev10002383m.g, Ciclev10024565m.g, Ciclev10016841m.g, Ciclev10002163m.g,
Ciclev10001138m.g, Ciclev10031360m.g, Ciclev10018724m.g, Ciclev10003746m.g, Ciclev10000991m.g, Ciclev10020521m.g, Ciclev10005370m.g, Ciclev10008089m.g, Ciclev10021958m.g, Ciclev10010892m.g, Ciclev10012107m.g, Ciclev10000454m.g, Ciclev10009604m.g, Ciclev10007451m.g, Ciclev10033822m.g, Ciclev10017560m.g, Ciclev10024097m.g, Ciclev10005409m.g, Ciclev10018504m.g, Ciclev10025909m.g, Ciclev10017931m.g, Ciclev10025039m.g, Ciclev10026566m.g, Ciclev10020042m.g, Ciclev10033286m.g,
Ciclev10024994m.g, Ciclev10023021m.g, Ciclev10025863m.g, Ciclev10028251m.g, Ciclev10003384m.g, Ciclev10010448m.g, Ciclev10033424m.g, Ciclev10028719m.g, Ciclev10000566m.g, Ciclev10018708m.g, Ciclev10013382m.g, Ciclev10017334m.g, Ciclev10012739m.g, Ciclev10017368m.g, Ciclev10006608m.g, Ciclev10017823m.g, Ciclev10015649m.g, Ciclev10022113m.g, Ciclev10001648m.g, Ciclev10033888m.g, Ciclev10014496m.g, Ciclev10017468m.g, Ciclev10017959m.g, Ciclev10025158m.g, Ciclev10011989m.g,
Ciclev10024851m.g, Ciclev10000754m.g, Ciclev10017128m.g, Ciclev10023376m.g, Ciclev10014930m.g, Ciclev10003617m.g, Ciclev10023094m.g, Ciclev10025086m.g, Ciclev10000323m.g, Ciclev10000190m.g, Ciclev10013196m.g, Ciclev10028630m.g, Ciclev10033800m.g, Ciclev10019321m.g, Ciclev10018523m.g, Ciclev10018785m.g, Ciclev10024253m.g, Ciclev10016772m.g, Ciclev10013153m.g, Ciclev10006845m.g, Ciclev10031831m.g, Ciclev10009768m.g, Ciclev10011622m.g, Ciclev10014778m.g, Ciclev10031371m.g,
Ciclev10018690m.g, Ciclev10012502m.g, Ciclev10004706m.g, Ciclev10009489m.g, Ciclev10029478m.g, Ciclev10018862m.g, Ciclev10009392m.g, Ciclev10004692m.g, Ciclev10020125m.g, Ciclev10031337m.g, Ciclev10014878m.g, Ciclev10011169m.g, Ciclev10023144m.g, Ciclev10033770m.g, Ciclev10013185m.g, Ciclev10009135m.g, Ciclev10003622m.g, Ciclev10014696m.g, Ciclev10026225m.g, Ciclev10028521m.g, Ciclev10002669m.g, Ciclev10030403m.g, Ciclev10010833m.g, Ciclev10001857m.g, Ciclev10003007m.g,
Ciclev10018213m.g, Ciclev10004166m.g, Ciclev10007751m.g, Ciclev10007422m.g, Ciclev10023969m.g, Ciclev10000761m.g, Ciclev10025137m.g, Ciclev10008571m.g, Ciclev10003257m.g, Ciclev10033479m.g, Ciclev10001451m.g, Ciclev10013847m.g, Ciclev10006921m.g, Ciclev10007806m.g, Ciclev10033221m.g, Ciclev10011731m.g, Ciclev10007882m.g, Ciclev10020722m.g, Ciclev10032003m.g, Ciclev10015122m.g, Ciclev10033123m.g, Ciclev10009281m.g, Ciclev10016375m.g, Ciclev10030346m.g, Ciclev10005439m.g,
Ciclev10014154m.g, Ciclev10033079m.g, Ciclev10010617m.g, Ciclev10026874m.g, Ciclev10024204m.g, Ciclev10033409m.g, Ciclev10030410m.g, Ciclev10004351m.g, Ciclev10025730m.g, Ciclev10032201m.g, Ciclev10023737m.g, Ciclev10026909m.g, Ciclev10003594m.g, Ciclev10022129m.g, Ciclev10009863m.g, Ciclev10026878m.g, Ciclev10004337m.g, Ciclev10023803m.g, Ciclev10020224m.g, Ciclev10008923m.g, Ciclev10006313m.g, Ciclev10018038m.g, Ciclev10029161m.g, Ciclev10015582m.g, Ciclev10026484m.g,
Ciclev10010875m.g, Ciclev10004063m.g, Ciclev10011544m.g, Ciclev10018447m.g, Ciclev10006849m.g, Ciclev10030811m.g, Ciclev10002270m.g, Ciclev10019982m.g, Ciclev10011953m.g, Ciclev10028571m.g, Ciclev10007167m.g, Ciclev10006752m.g, Ciclev10006764m.g, Ciclev10012981m.g, Ciclev10000083m.g, Ciclev10012327m.g, Ciclev10011513m.g, Ciclev10016063m.g, Ciclev10018294m.g, Ciclev10031332m.g, Ciclev10007149m.g, Ciclev10001275m.g, Ciclev10017319m.g, Ciclev10007254m.g, Ciclev10002009m.g,
Ciclev10010841m.g, Ciclev10024316m.g, Ciclev10021606m.g, Ciclev10001479m.g, Ciclev10004584m.g, Ciclev10026193m.g, Ciclev10009331m.g, Ciclev10024708m.g, Ciclev10031639m.g, Ciclev10028757m.g, Ciclev10027212m.g, Ciclev10018740m.g, Ciclev10031897m.g, Ciclev10032081m.g, Ciclev10006762m.g, Ciclev10001591m.g, Ciclev10033587m.g, Ciclev10018814m.g, Ciclev10026083m.g, Ciclev10023573m.g, Ciclev10020723m.g, Ciclev10007126m.g, Ciclev10002430m.g, Ciclev10014145m.g, Ciclev10025466m.g,
Ciclev10033877m.g, Ciclev10017453m.g, Ciclev10004631m.g, Ciclev10020359m.g, Ciclev10027290m.g, Ciclev10033362m.g, Ciclev10006854m.g, Ciclev10019920m.g, Ciclev10000706m.g, Ciclev10021186m.g, Ciclev10023525m.g, Ciclev10009825m.g, Ciclev10014281m.g, Ciclev10024988m.g, Ciclev10020794m.g, Ciclev10019719m.g, Ciclev10025417m.g, Ciclev10012903m.g, Ciclev10002002m.g, Ciclev10007728m.g, Ciclev10020385m.g, Ciclev10016872m.g, Ciclev10010825m.g, Ciclev10011576m.g, Ciclev10010752m.g,
Ciclev10001480m.g, Ciclev10002700m.g, Ciclev10026505m.g, Ciclev10031322m.g, Ciclev10012216m.g, Ciclev10000541m.g, Ciclev10014683m.g, Ciclev10028496m.g, Ciclev10015810m.g, Ciclev10030681m.g, Ciclev10011315m.g, Ciclev10000177m.g, Ciclev10032532m.g, Ciclev10022616m.g, Ciclev10013757m.g, Ciclev10032479m.g, Ciclev10025781m.g, Ciclev10020214m.g, Ciclev10011137m.g, Ciclev10028366m.g, Ciclev10027001m.g, Ciclev10031937m.g, Ciclev10029974m.g, Ciclev10014642m.g, Ciclev10014850m.g,
Ciclev10029234m.g, Ciclev10014244m.g, Ciclev10030535m.g, Ciclev10017660m.g, Ciclev10022056m.g, Ciclev10008098m.g, Ciclev10007570m.g, Ciclev10009643m.g, Ciclev10026217m.g, Ciclev10019334m.g, Ciclev10012029m.g, Ciclev10012020m.g, Ciclev10018283m.g, Ciclev10021185m.g, Ciclev10031885m.g, Ciclev10031210m.g, Ciclev10002978m.g, Ciclev10013344m.g, Ciclev10002154m.g, Ciclev10020262m.g, Ciclev10003324m.g, Ciclev10015247m.g, Ciclev10009838m.g, Ciclev10013317m.g, Ciclev10000550m.g,
Ciclev10014011m.g, Ciclev10013997m.g, Ciclev10024153m.g, Ciclev10001288m.g, Ciclev10030620m.g, Ciclev10020184m.g, Ciclev10010958m.g, Ciclev10032987m.g, Ciclev10018581m.g, Ciclev10004642m.g, Ciclev10003350m.g, Ciclev10009877m.g, Ciclev10007444m.g, Ciclev10025373m.g, Ciclev10027411m.g, Ciclev10010388m.g, Ciclev10010563m.g, Ciclev10000312m.g, Ciclev10004480m.g, Ciclev10025634m.g, Ciclev10016548m.g, Ciclev10010888m.g, Ciclev10003003m.g, Ciclev10029753m.g, Ciclev10023566m.g,
Ciclev10005849m.g, Ciclev10006630m.g, Ciclev10024186m.g, Ciclev10014976m.g, Ciclev10011533m.g, Ciclev10018577m.g, Ciclev10009260m.g, Ciclev10010672m.g, Ciclev10026292m.g, Ciclev10017793m.g, Ciclev10012810m.g, Ciclev10002438m.g, Ciclev10029500m.g, Ciclev10008437m.g, Ciclev10017752m.g, Ciclev10009087m.g, Ciclev10008288m.g, Ciclev10015086m.g, Ciclev10030161m.g, Ciclev10004264m.g, Ciclev10021457m.g, Ciclev10030536m.g, Ciclev10026821m.g, Ciclev10003757m.g, Ciclev10021134m.g,
Ciclev10003505m.g, Ciclev10023685m.g, Ciclev10022804m.g, Ciclev10014775m.g, Ciclev10001297m.g, Ciclev10024972m.g, Ciclev10026853m.g, Ciclev10012166m.g, Ciclev10029290m.g, Ciclev10018524m.g, Ciclev10033382m.g, Ciclev10000349m.g, Ciclev10022372m.g, Ciclev10027940m.g, Ciclev10022440m.g, Ciclev10031498m.g, Ciclev10014715m.g, Ciclev10014347m.g, Ciclev10018013m.g, Ciclev10010156m.g, Ciclev10001194m.g, Ciclev10024270m.g, Ciclev10020144m.g, Ciclev10017160m.g, Ciclev10022668m.g,
Ciclev10031020m.g, Ciclev10004673m.g, Ciclev10013981m.g, Ciclev10029545m.g, Ciclev10004452m.g, Ciclev10019699m.g, Ciclev10024742m.g, Ciclev10015505m.g, Ciclev10031326m.g, Ciclev10027153m.g, Ciclev10027192m.g, Ciclev10010931m.g, Ciclev10018726m.g, Ciclev10006584m.g, Ciclev10023591m.g, Ciclev10006311m.g, Ciclev10011645m.g, Ciclev10007250m.g, Ciclev10032943m.g, Ciclev10029362m.g, Ciclev10024066m.g, Ciclev10003764m.g, Ciclev10017392m.g, Ciclev10020707m.g, Ciclev10015089m.g,
Ciclev10019548m.g, Ciclev10020882m.g, Ciclev10017617m.g, Ciclev10018816m.g, Ciclev10001388m.g, Ciclev10031002m.g, Ciclev10010357m.g, Ciclev10009483m.g, Ciclev10018927m.g, Ciclev10027848m.g, Ciclev10025063m.g, Ciclev10021220m.g, Ciclev10021376m.g, Ciclev10011867m.g, Ciclev10032774m.g, Ciclev10029032m.g, Ciclev10014378m.g, Ciclev10027341m.g, Ciclev10008619m.g, Ciclev10020931m.g, Ciclev10026724m.g, Ciclev10000102m.g, Ciclev10023860m.g, Ciclev10023791m.g, Ciclev10011482m.g,
Ciclev10026090m.g, Ciclev10018820m.g, Ciclev10021287m.g, Ciclev10023761m.g, Ciclev10009955m.g, Ciclev10015999m.g, Ciclev10032341m.g, Ciclev10000511m.g, Ciclev10022366m.g, Ciclev10020412m.g, Ciclev10010218m.g, Ciclev10030947m.g, Ciclev10010145m.g, Ciclev10022685m.g, Ciclev10029679m.g, Ciclev10003912m.g, Ciclev10017481m.g, Ciclev10028983m.g, Ciclev10006044m.g, Ciclev10006346m.g, Ciclev10012720m.g, Ciclev10009917m.g, Ciclev10023924m.g, Ciclev10009615m.g, Ciclev10026783m.g,
Ciclev10003164m.g, Ciclev10028058m.g, Ciclev10001460m.g, Ciclev10002036m.g, Ciclev10024927m.g, Ciclev10002484m.g, Ciclev10020957m.g, Ciclev10013589m.g, Ciclev10014949m.g, Ciclev10015789m.g, Ciclev10003448m.g, Ciclev10026215m.g, Ciclev10017804m.g, Ciclev10018923m.g, Ciclev10006464m.g, Ciclev10020094m.g, Ciclev10000835m.g, Ciclev10020918m.g, Ciclev10000552m.g, Ciclev10013853m.g, Ciclev10009946m.g, Ciclev10031367m.g, Ciclev10031244m.g, Ciclev10004509m.g, Ciclev10021158m.g,
Ciclev10013307m.g, Ciclev10020317m.g, Ciclev10008536m.g, Ciclev10011405m.g, Ciclev10003163m.g, Ciclev10033202m.g, Ciclev10024825m.g, Ciclev10018007m.g, Ciclev10014374m.g, Ciclev10010816m.g, Ciclev10016105m.g, Ciclev10032212m.g, Ciclev10025717m.g, Ciclev10016425m.g, Ciclev10003402m.g, Ciclev10000939m.g, Ciclev10031490m.g, Ciclev10007276m.g, Ciclev10015084m.g, Ciclev10009119m.g, Ciclev10010431m.g, Ciclev10015515m.g, Ciclev10009740m.g, Ciclev10011487m.g, Ciclev10018720m.g,
Ciclev10019283m.g, Ciclev10023906m.g, Ciclev10019148m.g, Ciclev10009382m.g, Ciclev10009082m.g, Ciclev10001291m.g, Ciclev10031900m.g, Ciclev10017801m.g, Ciclev10008352m.g, Ciclev10029879m.g, Ciclev10018760m.g, Ciclev10006863m.g, Ciclev10010963m.g, Ciclev10031223m.g, Ciclev10003968m.g, Ciclev10024513m.g, Ciclev10022979m.g, Ciclev10019679m.g, Ciclev10006054m.g, Ciclev10033035m.g, Ciclev10027045m.g, Ciclev10022362m.g, Ciclev10028294m.g, Ciclev10023975m.g, Ciclev10004237m.g,
Ciclev10033489m.g, Ciclev10000816m.g, Ciclev10020104m.g, Ciclev10020189m.g, Ciclev10024956m.g, Ciclev10028688m.g, Ciclev10018167m.g, Ciclev10004881m.g, Ciclev10031799m.g, Ciclev10015043m.g, Ciclev10031756m.g, Ciclev10027973m.g, Ciclev10007643m.g, Ciclev10029689m.g, Ciclev10017916m.g, Ciclev10006545m.g, Ciclev10000504m.g, Ciclev10024991m.g, Ciclev10017006m.g, Ciclev10011730m.g, Ciclev10033993m.g, Ciclev10030649m.g, Ciclev10014841m.g, Ciclev10028904m.g, Ciclev10022656m.g,
Ciclev10011242m.g, Ciclev10012880m.g, Ciclev10028129m.g, Ciclev10028237m.g, Ciclev10007851m.g, Ciclev10004626m.g, Ciclev10012558m.g, Ciclev10019314m.g, Ciclev10031500m.g, Ciclev10000365m.g, Ciclev10018827m.g, Ciclev10000408m.g, Ciclev10026432m.g, Ciclev10030667m.g, Ciclev10024340m.g, Ciclev10027683m.g, Ciclev10021462m.g, Ciclev10000715m.g, Ciclev10014975m.g, Ciclev10010097m.g, Ciclev10010483m.g, Ciclev10013796m.g, Ciclev10015468m.g, Ciclev10018312m.g, Ciclev10002443m.g,
Ciclev10024766m.g, Ciclev10001400m.g, Ciclev10007878m.g, Ciclev10007959m.g, Ciclev10003548m.g, Ciclev10006190m.g, Ciclev10015763m.g, Ciclev10033553m.g, Ciclev10010711m.g, Ciclev10027981m.g, Ciclev10013273m.g, Ciclev10010058m.g, Ciclev10014222m.g, Ciclev10016502m.g, Ciclev10018469m.g, Ciclev10020829m.g, Ciclev10018218m.g, Ciclev10027794m.g, Ciclev10011017m.g, Ciclev10006415m.g, Ciclev10018719m.g, Ciclev10018578m.g, Ciclev10015080m.g, Ciclev10025035m.g, Ciclev10006575m.g,
Ciclev10019641m.g, Ciclev10027629m.g, Ciclev10016837m.g, Ciclev10032698m.g, Ciclev10012621m.g, Ciclev10011736m.g, Ciclev10028544m.g, Ciclev10030305m.g, Ciclev10025965m.g, Ciclev10026026m.g, Ciclev10029210m.g, Ciclev10004243m.g, Ciclev10033470m.g, Ciclev10008941m.g, Ciclev10023174m.g, Ciclev10023763m.g, Ciclev10017704m.g, Ciclev10022989m.g, Ciclev10000784m.g, Ciclev10008264m.g, Ciclev10010396m.g, Ciclev10005714m.g, Ciclev10014120m.g, Ciclev10027480m.g, Ciclev10027040m.g,
Ciclev10024688m.g, Ciclev10013745m.g, Ciclev10002260m.g, Ciclev10006717m.g, Ciclev10018177m.g, Ciclev10008863m.g, Ciclev10005833m.g, Ciclev10027772m.g, Ciclev10003815m.g, Ciclev10015760m.g, Ciclev10010162m.g, Ciclev10023693m.g, Ciclev10012366m.g, Ciclev10022438m.g, Ciclev10028863m.g, Ciclev10013162m.g, Ciclev10011519m.g, Ciclev10020450m.g, Ciclev10033191m.g, Ciclev10000849m.g, Ciclev10020718m.g, Ciclev10010700m.g, Ciclev10011854m.g, Ciclev10018701m.g, Ciclev10003122m.g,
Ciclev10025659m.g, Ciclev10012528m.g, Ciclev10023619m.g, Ciclev10003674m.g, Ciclev10027747m.g, Ciclev10003416m.g, Ciclev10004970m.g, Ciclev10027876m.g, Ciclev10028364m.g, Ciclev10031453m.g, Ciclev10010951m.g, Ciclev10007327m.g, Ciclev10032055m.g, Ciclev10013477m.g, Ciclev10024906m.g, Ciclev10024813m.g, Ciclev10033132m.g, Ciclev10008867m.g, Ciclev10009962m.g, Ciclev10013109m.g, Ciclev10023222m.g, Ciclev10022662m.g, Ciclev10027976m.g, Ciclev10016962m.g, Ciclev10011554m.g,
Ciclev10003543m.g, Ciclev10015096m.g, Ciclev10004362m.g, Ciclev10004912m.g, Ciclev10019350m.g, Ciclev10009956m.g, Ciclev10005395m.g, Ciclev10031290m.g, Ciclev10008090m.g, Ciclev10013761m.g, Ciclev10030215m.g, Ciclev10012434m.g, Ciclev10021160m.g, Ciclev10027560m.g, Ciclev10023564m.g, Ciclev10007805m.g, Ciclev10012049m.g, Ciclev10010437m.g, Ciclev10013993m.g, Ciclev10016267m.g, Ciclev10000984m.g, Ciclev10003789m.g, Ciclev10011296m.g, Ciclev10018443m.g, Ciclev10013048m.g,
Ciclev10009994m.g, Ciclev10019794m.g, Ciclev10028860m.g, Ciclev10016381m.g, Ciclev10003639m.g, Ciclev10031395m.g, Ciclev10020713m.g, Ciclev10006223m.g
